Nucleotide Salvage Pathway in Kosmotoga arenicorallina S304
Subsystem of EMBL GEMs Kosmotoga arenicorallina S304, a genome-scale metabolic model of Kosmotoga arenicorallina S304. It holds 81 reactions and 45 genes.
The model file names no subsystems; reactions are grouped by the subsystem or pathway that their identifiers have in BiGG, VMH, KEGG or MetaCyc, so a group may be only a fragment of its pathway.

1. Adenylate kinase, EC 2.7.4.3
   AMP + ATP <=> 2 ADP  (cytosol)
   Genes: WP_068347035.1

2. Adentylate kinase (GTP), EC 2.7.4.4
   AMP + GTP <=> ADP + GDP  (cytosol)
   Genes: WP_068348798.1

3. ATP amine hydrolysis (spontaneous), EC 3.5.4.18
   ATP + H+ + H2O => ITP + Ammonium  (cytosol)
   Genes: none (spontaneous)

4. Nucleoside-triphosphatase (ITP), EC 3.6.1.5
   H2O + ITP => H+ + IDP + Phosphate  (cytosol)
   Genes: WP_068348081.1

5. Nucleoside triphosphate pyrophosphorylase (itp), EC 3.6.1.8
   H2O + ITP => H+ + IMP + Diphosphate  (cytosol)
   Genes: WP_068347162.1

6. 5'-nucleotidase (IMP), EC 3.1.3.5
   H2O + IMP => Inosine + Phosphate  (cytosol)
   Genes: WP_068346689.1 or WP_068346738.1

7. Purine-nucleoside phosphorylase (Inosine), EC 2.4.2.15
   Inosine + Phosphate <=> Hypoxanthine + Alpha-D-Ribose 1-phosphate  (cytosol)
   Genes: WP_068345358.1 or WP_068346503.1

8. Hypoxanthine dehydrogenase, EC 1.17.1.4
   H2O + Hypoxanthine + NAD+ => H+ + NADH + Xanthine  (cytosol)
   Genes: WP_068348529.1 or WP_084251677.1 or (WP_068348523.1 and WP_084251677.1)

9. Purine-nucleoside phosphorylase (Xanthosine), EC 2.4.2.1
   Phosphate + Xanthosine <=> Alpha-D-Ribose 1-phosphate + Xanthine  (cytosol)
   Genes: WP_068346503.1

10. Purine-nucleoside phosphorylase (Adenosine), EC 2.4.2.1
   Adenosine + Phosphate <=> Adenine + Alpha-D-Ribose 1-phosphate  (cytosol)
   Genes: WP_068345358.1 or WP_068346503.1

11. Adenine deaminase, EC 3.5.4.2
   Adenine + H+ + H2O => Hypoxanthine + Ammonium  (cytosol)
   Genes: WP_068348554.1

12. Hypoxanthine phosphoribosyltransferase (Hypoxanthine), EC 2.4.2.8
   Hypoxanthine + 5-Phospho-alpha-D-ribose 1-diphosphate => IMP + Diphosphate  (cytosol)
   Genes: WP_068345579.1

13. Purine-nucleoside phosphorylase (Deoxyinosine), EC 2.4.2.4
   Deoxyinosine + Phosphate <=> 2-Deoxy-D-ribose 1-phosphate + Hypoxanthine  (cytosol)
   Genes: WP_068346503.1

14. Deoxyuridine phosphorylase, EC 2.4.2.4
   Deoxyuridine + Phosphate <=> 2-Deoxy-D-ribose 1-phosphate + Uracil  (cytosol)
   Genes: WP_068346191.1 or WP_068346503.1

15. Purine-nucleoside phosphorylase (Deoxyadenosine), EC 2.4.2.1
   Deoxyadenosine + Phosphate <=> 2-Deoxy-D-ribose 1-phosphate + Adenine  (cytosol)
   Genes: WP_068345358.1 or WP_068346503.1

16. Purine-nucleoside phosphorylase (Deoxyguanosine), EC 2.4.2.4
   Deoxyguanosine + Phosphate <=> 2-Deoxy-D-ribose 1-phosphate + Guanine  (cytosol)
   Genes: WP_068345358.1 or WP_068346503.1

17. Thymidine phosphorylase, EC 2.4.2.4
   Phosphate + Thymidine <=> 2-Deoxy-D-ribose 1-phosphate + Thymine  (cytosol)
   Genes: WP_068346191.1

18. Guanine phosphoribosyltransferase, EC 2.4.2.8
   Guanine + 5-Phospho-alpha-D-ribose 1-diphosphate => GMP + Diphosphate  (cytosol)
   Genes: WP_068346094.1

19. Guanylate kinase (GMP:ATP), EC 2.7.4.8
   ATP + GMP <=> ADP + GDP  (cytosol)
   Genes: WP_068348798.1

20. 5'-nucleotidase (GMP), EC 3.1.3.5
   GMP + H2O => Guanosine + Phosphate  (cytosol)
   Genes: WP_068346689.1 or WP_068346738.1 or WP_068347999.1

21. Purine-nucleoside phosphorylase (Guanosine), EC 2.4.2.15
   Guanosine + Phosphate <=> Guanine + Alpha-D-Ribose 1-phosphate  (cytosol)
   Genes: WP_068345358.1 or WP_068346503.1

22. Pyrimidine-nucleoside phosphorylase (uracil), EC 2.4.2.3
   Phosphate + Uridine <=> Alpha-D-Ribose 1-phosphate + Uracil  (cytosol)
   Genes: WP_068346191.1

23. Uracil phosphoribosyltransferase, EC 2.4.2.9
   5-Phospho-alpha-D-ribose 1-diphosphate + Uracil => Diphosphate + UMP  (cytosol)
   Genes: WP_068345467.1 or WP_068346469.1

24. 5'-nucleotidase (UMP), EC 3.1.3.5
   H2O + UMP => Phosphate + Uridine  (cytosol)
   Genes: WP_068346689.1 or WP_068346738.1 or WP_068347999.1 or WP_068348352.1

25. Uridine kinase  ATPUridine, EC 2.7.1.48
   ATP + Uridine => ADP + H+ + UMP  (cytosol)
   Genes: WP_068346221.1

26. UMP kinase, EC 2.7.4.4
   ATP + UMP <=> ADP + UDP  (cytosol)
   Genes: WP_068345370.1

27. Uridine kinase (GTP:Uridine), EC 2.7.1.48
   GTP + Uridine => GDP + H+ + UMP  (cytosol)
   Genes: WP_068346221.1

28. Adenine phosphoribosyltransferase, EC 2.4.2.8
   Adenine + 5-Phospho-alpha-D-ribose 1-diphosphate => AMP + Diphosphate  (cytosol)
   Genes: WP_068346094.1

29. Xanthine dehydrogenase, EC 1.17.1.4
   H2O + NAD+ + Xanthine => H+ + NADH + Urate  (cytosol)
   Genes: WP_068348529.1 or WP_084251677.1 or (WP_068348523.1 and WP_084251677.1)

30. Xanthine phosphoribosyltransferase, EC 2.4.2.8
   5-Phospho-alpha-D-ribose 1-diphosphate + Xanthine => Diphosphate + Xanthosine 5'-phosphate  (cytosol)
   Genes: WP_068345579.1 or WP_068346989.1

31. 5'-nucleotidase (XMP), EC 3.1.3.5
   H2O + Xanthosine 5'-phosphate => Phosphate + Xanthosine  (cytosol)
   Genes: WP_068346689.1 or WP_068346738.1 or WP_068347999.1

32. CMP nucleosidase, EC 3.2.2.10
   CMP + H2O => Cytosine + Alpha-D-Ribose 5-phosphate  (cytosol)

33. Diguanylate cyclase
   2 GTP => 2 Diphosphate + Cyclic diguanosine monophosphate  (cytosol)
   Genes: WP_068345322.1 or WP_068345991.1 or WP_068346618.1 or WP_068347342.1 or WP_068347463.1 or WP_068347558.1 or WP_068348116.1 or WP_068348702.1 or WP_084251393.1 or WP_084251489.1 or WP_084251689.1

34. GTP amine hydrolysis (spontaneous)
   GTP + H+ + H2O => Ammonium + XTP  (cytosol)
   Genes: none (spontaneous)

35. Nucleoside triphosphate pyrophosphorylase (xtp), EC 3.6.1.66
   H2O + XTP => H+ + Diphosphate + Xanthosine 5'-phosphate  (cytosol)
   Genes: WP_068347162.1

36. Linear diguanylate phosphodiesterase
   H2O + 5-Phosphoguanylyl(3->5)guanosine => 2 GMP + H+  (cytosol)

37. Nucleoside-diphosphate kinase (ATP:GDP), EC 2.7.4.6
   ATP + GDP <=> ADP + GTP  (cytosol)
   Genes: WP_068346679.1

38. Nucleoside-diphosphate kinase (ATP:UDP), EC 2.7.4.6
   ATP + UDP <=> ADP + UTP  (cytosol)
   Genes: WP_068346679.1

39. Nucleoside triphosphate pyrophosphorylase (utp), EC 3.6.1.8
   H2O + UTP => H+ + Diphosphate + UMP  (cytosol)
   Genes: WP_068348833.1

40. Ribonucleoside triphosphate reductase  UTP, EC 1.17.4.2
   Reduced thioredoxin + UTP => DUTP + H2O + Oxidized thioredoxin  (cytosol)
   Genes: WP_068348374.1

41. DUTP diphosphatase, EC 3.6.1.23
   DUTP + H2O => DUMP + H+ + Diphosphate  (cytosol)
   Genes: WP_068348833.1

42. 5'-nucleotidase (dUMP), EC 3.1.3.89
   DUMP + H2O => Deoxyuridine + Phosphate  (cytosol)
   Genes: WP_068346738.1 or WP_068347133.1 or WP_068347999.1 or WP_068348352.1

43. Deoxyuridine kinase (ATP:Deoxyuridine), EC 2.7.1.21
   ATP + Deoxyuridine => ADP + DUMP + H+  (cytosol)
   Genes: WP_068346471.1

44. Thymidylate synthase, EC 2.1.1.45
   DUMP + 5,10-Methylenetetrahydrofolate => 7,8-Dihydrofolate + DTMP  (cytosol)
   Genes: WP_068348457.1

45. DTMP kinase, EC 2.7.4.9
   ATP + DTMP <=> ADP + DTDP  (cytosol)
   Genes: WP_068348007.1

46. Nucleoside-diphosphate kinase (ATP:dTDP), EC 2.7.4.6
   ATP + DTDP <=> ADP + DTTP  (cytosol)
   Genes: WP_068346679.1

47. Nucleoside triphosphate pyrophosphorylase (dttp), EC 3.6.1.19
   DTTP + H2O => DTMP + H+ + Diphosphate  (cytosol)
   Genes: WP_068348833.1

48. 5'-nucleotidase (dTMP), EC 3.1.3.89
   DTMP + H2O => Phosphate + Thymidine  (cytosol)
   Genes: WP_068346738.1 or WP_068347133.1 or WP_068347999.1 or WP_068348352.1

49. Thymidine kinase (ATP:thymidine), EC 2.7.1.21
   ATP + Thymidine => ADP + DTMP + H+  (cytosol)
   Genes: WP_068346471.1

50. Uridylate kinase (dUMP), EC 2.7.4.9
   ATP + DUMP <=> ADP + DUDP  (cytosol)
   Genes: WP_068345370.1

51. Nucleoside-diphosphate kinase (ATP:dUDP), EC 2.7.4.6
   ATP + DUDP <=> ADP + DUTP  (cytosol)
   Genes: WP_068346679.1

52. Nucleoside-diphosphate kinase (ATP:dGDP), EC 2.7.4.6
   ATP + DGDP <=> ADP + DGTP  (cytosol)
   Genes: WP_068346679.1

53. Nucleoside triphosphate pyrophosphorylase (dgtp), EC 3.6.1.19
   DGTP + H2O => DGMP + H+ + Diphosphate  (cytosol)
   Genes: WP_068348833.1

54. 5'-nucleotidase (dGMP), EC 3.1.3.89
   DGMP + H2O => Deoxyguanosine + Phosphate  (cytosol)
   Genes: WP_068346738.1 or WP_068347133.1 or WP_068347999.1

55. Nucleoside-diphosphate kinase (ATP:dCDP), EC 2.7.4.6
   ATP + DCDP <=> ADP + DCTP  (cytosol)
   Genes: WP_068346679.1

56. Nucleoside triphosphate pyrophosphorylase (dctp), EC 3.6.1.65
   DCTP + H2O => DCMP + H+ + Diphosphate  (cytosol)
   Genes: WP_068345932.1 or WP_068348833.1

57. 5'-nucleotidase (dCMP), EC 3.1.3.89
   DCMP + H2O => Deoxycytidine + Phosphate  (cytosol)
   Genes: WP_068346738.1 or WP_068347133.1 or WP_068347999.1

58. Deoxycytidine deaminase, EC 3.5.4.5
   Deoxycytidine + H+ + H2O => Deoxyuridine + Ammonium  (cytosol)
   Genes: WP_068346865.1

59. Nicotinate-nucleotide adenylyltransferase, EC 2.7.7.18
   ATP + H+ + Nicotinate D-ribonucleotide <=> Deamino-NAD+ + Diphosphate  (cytosol)
   Genes: WP_084251361.1

60. 5'-nucleotidase (CMP), EC 3.1.3.91
   CMP + H2O => Cytidine + Phosphate  (cytosol)
   Genes: WP_068346689.1 or WP_068346738.1 or WP_068347999.1

61. Cytidine deaminase, EC 3.5.4.5
   Cytidine + H+ + H2O => Ammonium + Uridine  (cytosol)
   Genes: WP_068346865.1

62. ATP:cytidine 5'-phosphotransferase, EC 2.7.1.48
   ATP + Cytidine => ADP + CMP + H+  (cytosol)
   Genes: WP_068346221.1

63. Cytidine kinase (GTP), EC 2.7.1.48
   Cytidine + GTP => CMP + GDP + H+  (cytosol)
   Genes: WP_068346221.1

64. 5'-nucleotidase (AMP), EC 3.1.3.5
   AMP + H2O => Adenosine + Phosphate  (cytosol)
   Genes: WP_068346689.1 or WP_068346738.1 or WP_068347999.1

65. Adenosine kinase, EC 2.7.1.74
   Adenosine + ATP => ADP + AMP + H+  (cytosol)
   Genes: WP_068347851.1

66. Nucleoside-triphosphatase (GTP), EC 3.6.5.6
   GTP + H2O => GDP + H+ + Phosphate  (cytosol)
   Genes: WP_068348081.1

67. Nucleoside triphosphate pyrophosphorylase (gtp), EC 3.6.1.8
   GTP + H2O => GMP + H+ + Diphosphate  (cytosol)
   Genes: WP_068348833.1

68. Nucleoside triphosphate pyrophosphorylase (atp), EC 3.6.1.8
   ATP + H2O => AMP + H+ + Diphosphate  (cytosol)
   Genes: WP_068348833.1

69. Ribonucleoside triphosphate reductase  ATP, EC 1.17.4.2
   ATP + Reduced thioredoxin => DATP + H2O + Oxidized thioredoxin  (cytosol)
   Genes: WP_068348374.1

70. DATP amine hydrolysis (spontaneous)
   DATP + H+ + H2O => DITP + Ammonium  (cytosol)
   Genes: none (spontaneous)

71. Nucleoside triphosphate pyrophosphorylase (ditp), EC 3.6.1.66
   DITP + H2O => DIMP + H+ + Diphosphate  (cytosol)
   Genes: WP_068347162.1

72. 5'-nucleotidase (dIMP)
   DIMP + H2O => Deoxyinosine + Phosphate  (cytosol)
   Genes: WP_068347133.1

73. Nucleoside-diphosphate kinase (ATP:dADP), EC 2.7.4.6
   ATP + DADP <=> ADP + DATP  (cytosol)
   Genes: WP_068346679.1

74. Nucleoside triphosphate pyrophosphorylase (datp), EC 3.6.1.19
   DATP + H2O => DAMP + H+ + Diphosphate  (cytosol)
   Genes: WP_068348833.1

75. Deoxyadenylate kinase, EC 2.7.4.3
   ATP + DAMP <=> ADP + DADP  (cytosol)
   Genes: WP_068346273.1

76. 5'-nucleotidase (dAMP), EC 3.1.3.89
   DAMP + H2O => Deoxyadenosine + Phosphate  (cytosol)
   Genes: WP_068346738.1 or WP_068347133.1 or WP_068347999.1

77. Ribonucleoside triphosphate reductase  GTP, EC 1.17.4.2
   GTP + Reduced thioredoxin => DGTP + H2O + Oxidized thioredoxin  (cytosol)
   Genes: WP_068348374.1

78. Nucleoside-diphosphate kinase (ATP:CDP), EC 2.7.4.6
   ATP + CDP <=> ADP + CTP  (cytosol)
   Genes: WP_068346679.1

79. Nucleoside-triphosphatase (CTP), EC 3.6.1.5
   CTP + H2O => CDP + H+ + Phosphate  (cytosol)
   Genes: WP_068348081.1

80. Nucleoside triphosphate pyrophosphorylase (ctp), EC 3.6.1.8
   CTP + H2O => CMP + H+ + Diphosphate  (cytosol)
   Genes: WP_068345932.1 or WP_068348833.1

81. Ribonucleoside triphosphate reductase  CTP, EC 1.17.4.2
   CTP + Reduced thioredoxin => DCTP + H2O + Oxidized thioredoxin  (cytosol)
   Genes: WP_068348374.1

Genes: WP_068348554.1, WP_068347035.1, WP_068348798.1, WP_068347851.1, WP_068346094.1, WP_068346865.1, WP_068346221.1, WP_068346273.1, WP_068345322.1, WP_068345991.1, WP_068346618.1, WP_068347342.1, WP_068347463.1, WP_068347558.1, WP_068348116.1, WP_068348702.1, WP_084251393.1, WP_084251489.1, WP_084251689.1, WP_068348007.1, WP_068346471.1, WP_068346191.1, WP_068346503.1, WP_068348833.1, WP_068348529.1, WP_084251677.1, WP_068348523.1, WP_068345579.1, WP_068346679.1, WP_084251361.1, WP_068346738.1, WP_068347133.1, WP_068347999.1, WP_068348352.1, WP_068346689.1, WP_068348081.1, WP_068347162.1, WP_068345932.1, WP_068345358.1, WP_068348374.1, WP_068348457.1, WP_068345370.1, WP_068345467.1, WP_068346469.1, WP_068346989.1